Organism: Absidia repens. Proteins placed by automatic annotation (unreviewed entries).

Other members. Genes: BCR42DRAFT_344867 (A0A1X2ITV2), BCR42DRAFT_458760 (A0A1X2IWJ7)

Pathway: protein neddylation (protein modification) in Absidia repens.
